Protein glycosylation in Streptomyces sporangiiformans

Class: Protein modification. Proteins placed by automatic annotation (unreviewed entries).

Other members. Genes: FGD71_012105 (A0A505DNF5)
